UMP biosynthesis via de novo pathway in Lentilactobacillus curieae

Class: Pyrimidine metabolism. Proteins placed by automatic annotation (unreviewed entries).

Sub-pathway: (S)-dihydroorotate from bicarbonate
Step 1 of 3: carbamoyl-phosphate synthase (glutamine-hydrolyzing) (EC 6.3.5.5); glutaminase (EC 3.5.1.2). Genes: carA (PL11_003680, A0A1S6QHJ4), carA (PL11_009045, A0A1S6QKC0)
  hydrogencarbonate + L-glutamine + 2 ATP + H2O = carbamoyl phosphate + L-glutamate + 2 ADP + phosphate + 2 H(+) [RHEA:18633]
  L-glutamine + H2O = L-glutamate + NH4(+) [RHEA:15889]
Step 2 of 3: aspartate carbamoyltransferase (EC 2.1.3.2). Genes: pyrB (PL11_003675, A0A1S6QHK5)
  carbamoyl phosphate + L-aspartate = N-carbamoyl-L-aspartate + phosphate + H(+) [RHEA:20013]
Step 3 of 3: dihydroorotase (EC 3.5.2.3). Genes: pyrC (PL11_003670, A0A1S6QHJ6)
  (S)-dihydroorotate + H2O = N-carbamoyl-L-aspartate + H(+) [RHEA:24296]

Sub-pathway: UMP from orotate
Step 1 of 2: orotate phosphoribosyltransferase (EC 2.4.2.10). Genes: pyrE (PL11_003325, A0A1S6QHC3)
  orotidine 5'-phosphate + diphosphate = orotate + 5-phospho-alpha-D-ribose 1-diphosphate [RHEA:10380]
Step 2 of 2: orotidine-5'-phosphate decarboxylase (EC 4.1.1.23). Genes: pyrF (PL11_003330, A0A1S6QHC0)
  orotidine 5'-phosphate + H(+) = UMP + CO2 [RHEA:11596]

Not placed at a step:
Member: dihydroorotate oxidase (fumarate) (EC 1.3.98.1). Genes: pyrD (PL11_003320, A0A1S6QHD6)
  (S)-dihydroorotate + fumarate = orotate + succinate [RHEA:30059]
  (S)-dihydroorotate + A = orotate + AH2 [RHEA:18073]
